Vesicle trafficking > post-Golgi trafficking > vesicle tethering > HOPS/CORVET tethering complexes > component VPS16/VCL1
Trochodendron aralioides, MapMan bin assignment (PLAZA 5.0)

Identifier: 22.3.4.9.2
Parent bin: Vesicle trafficking > post-Golgi trafficking > vesicle tethering > HOPS/CORVET tethering complexes

Genes assigned to this bin (1):
- TAR629G1355
